Benzoate degradation in Mycobacterium shigaense
Subsystem of 722731.3 (emmamglass/ProbioticsAndWomensHealth), a genome-scale metabolic model of Mycobacterium shigaense. It holds 19 reactions and 54 genes.
The model file names no subsystems; reactions are grouped by the subsystem or pathway that their identifiers have in BiGG, VMH, KEGG or MetaCyc, so a group may be only a fragment of its pathway.
The model names genes by KEGG entries, such as mphl:MPHLCCUG_03778. These are probably homologs, not this organism's own genes.

reaction | equation | compartment | EC | gene rule | PMID
4-Carboxymuconolactone carboxy-lyase | 4-Carboxymuconolactone + H+ → 3-oxoadipate-enol-lactone + CO2 | cytosol | 4.1.1.44 | mphl:MPHLCCUG_03778 or mshg:MSG_04425 or mit:OCO_07700 or saln:SALB1_1080 or mit:OCO_21480 or mshg:MSG_03904 or mfj:MFLOJ_58930 or tsv:DSM104635_03213 or fre:Franean1_4779 or bsol:FSW04_11410 or nbr:O3I_016900 or blas:BSY18_825 or mll:B1R94_09470 | -
4-Carboxymethylbut-3-en-4-olide enol-lactonohydrolase | 3-oxoadipate-enol-lactone + H2O ⇌ 3-Oxoadipate + H+ | cytosol | 3.1.1.24 | hlm:DV707_12205 or mym:A176_007214 or saln:SALB1_1080 or gor:KTR9_4094 or psin:CAK95_27020 or rpj:N234_15830 or ccup:BKK81_15645 or hezz:EO776_09480 or trb:HB776_01625 or hhy:Halhy_5648 or sgs:AVL59_26155 | -
4-Hydroxy-4-Methyl-2-Oxoglutarate Pyruvate-Lyase (Pyruvate-Forming) | Parapyruvate ⇌ 2 Pyruvate | cytosol | 4.1.3.17 | rrt:4535765_02509 or roa:Pd630_LPD07039 | -
4-Carboxy-4-Hydroxy-2-Oxoadipate Oxaloacetate-Lyase (Pyruvate-Forming) | 4-Carboxy-4-hydroxy-2-oxoadipate ⇌ Pyruvate + Oxaloacetate | cytosol | 4.1.3.17 | rrt:4535765_02509 or roa:Pd630_LPD07039 | -
rxn03896 | Hexahydrobenzoic acid + ATP + CoA → Cyclohexane-1-carboxyl-CoA + PPi + AMP + H+ | cytosol | 6.2.1.- | mshg:MSG_00228 or mit:OCO_20750 or paut:Pdca_39820 | -
2,3-Dihydroxybenzoate carboxy-lyase | 2,3-Dihydroxybenzoate + H+ → Catechol + CO2 | cytosol | 4.1.1.46 | mnv:MNVI_45210 or xyk:GT347_17950 or mfj:MFLOJ_33020 | -
Catechol:oxygen 2,3-oxidoreductase(decyclizing) | O2 + Catechol → 2-Hydroxymuconic semialdehyde + H+ | cytosol | 1.13.11.2 | reu:Reut_B5807 | -
2-Hydroxymuconate-Semialdehyde Formylhydrolase | H2O + 2-Hydroxymuconic semialdehyde → Formate + H+ + Oxopent-4-enoate | cytosol | 3.7.1.9 | goq:ACH46_18245 or myo:OEM_07480 | -
2-Hydroxymuconate semialdehyde:NAD+ 6-oxidoreductase | H2O + NAD + 2-Hydroxymuconic semialdehyde ⇌ 2-Hydroxymuconate + NADH + 2 H+ | cytosol | 1.2.1.32, 1.2.1.85 | lug:FPZ22_13395 | -
2,3-dihydroxybenzenesulfonate 2,3-dioxygenase | 3-Sulfocatechol + H2O + O2 → 2-Hydroxymuconate + 2 H+ + Sulfite | cytosol | 1.13.11.2 | reu:Reut_B5807 | -
rxn03864 | 2-Hydroxycyclohexane-1-carboxyl-CoA + NAD → 2-Oxocyclohexane-1-carbonyl-CoA + NADH + H+ | cytosol | 1.1.1.- | mshg:MSG_04758 or sphd:HY78_26210 or mche:BB28_06810 or mshg:MSG_04249 | -
(S)-3-Hydroxybutanoyl-CoA:NADP+ oxidoreductase | NADPH + H+ + Acetoacetyl-CoA ⇌ NADP + (S)-3-Hydroxybutyryl-CoA | cytosol | 1.1.1.157 | mshg:MSG_00687 | -
pimeloyl-CoA:NAD+ oxidoreductase | NAD + Pimeloyl-CoA ⇌ 6-Carboxyhex-2-enoyl-CoA + NADH + H+ | cytosol | 1.3.1.62 | rme:Rmet_5530 or reh:H16_B0372 or adn:Alide_3276 | -
3-hydroxypimeloyl-CoA:NAD+ oxidoreductase | 3-Hydroxypimelyl-CoA + NAD ⇌ 3-Ketopimelyl-CoA + NADH + H+ | cytosol | 1.1.1.259 | cbw:RR42_s3042 or mshg:MSG_04212 | -
dicarboxylate 3oxoacyl-coa thiolase (c7:0) | 3-Ketopimelyl-CoA + CoA ⇌ Glutaryl-CoA + Acetyl-CoA | cytosol | 2.3.1.- | mshg:MSG_01227 or mshg:MSG_03241 or mshg:MSG_04280 or mshg:MSG_03870 or mshg:MSG_01740 | -
Benzene-1,2,4-triol:oxygen 1,2-oxidoreductase (decyclizing) | O2 + Hydroxyquinol → 3-Hydroxy-cis,cis-muconate + 2 H+ | cytosol | 1.13.11.37 | mshg:MSG_03203 | -
2-Pyrone-4,6-dicarboxylate lactonohydrolase | 2-Pyrone-4,6-dicarboxylate + H2O ⇌ H+ + 4-Carboxy-2-hydroxyhexa-2,4-dienedioate | cytosol | 3.1.1.57 | camu:CA2015_3712 | -
rxn07630 | 4-Oxalomesaconate ⇌ 4-Carboxy-2-hydroxyhexa-2,4-dienedioate | cytosol | 5.3.3.10 | mshg:MSG_02375 | -
2-Hydroxy-4-oxobutane-1,2,4-tricarboxylate 2,3-hydro-lyase | 4-Carboxy-4-hydroxy-2-oxoadipate ⇌ 4-Oxalomesaconate + H2O | cytosol | 4.2.1.83 | sus:Acid_6637 | -

Genes: mphl:MPHLCCUG_03778, mshg:MSG_04425, mit:OCO_07700, saln:SALB1_1080, mit:OCO_21480, mshg:MSG_03904, mfj:MFLOJ_58930, tsv:DSM104635_03213, fre:Franean1_4779, bsol:FSW04_11410, nbr:O3I_016900, blas:BSY18_825, mll:B1R94_09470, rrt:4535765_02509, roa:Pd630_LPD07039, hlm:DV707_12205, mym:A176_007214, gor:KTR9_4094, psin:CAK95_27020, rpj:N234_15830, ccup:BKK81_15645, hezz:EO776_09480, trb:HB776_01625, hhy:Halhy_5648, sgs:AVL59_26155, mshg:MSG_00228, mit:OCO_20750, paut:Pdca_39820, mnv:MNVI_45210, xyk:GT347_17950, mfj:MFLOJ_33020, reu:Reut_B5807, mshg:MSG_04758, sphd:HY78_26210, mche:BB28_06810, mshg:MSG_04249, mshg:MSG_00687, mshg:MSG_01227, mshg:MSG_03241, mshg:MSG_04280, mshg:MSG_03870, mshg:MSG_01740, mshg:MSG_02375, rme:Rmet_5530, reh:H16_B0372, adn:Alide_3276, cbw:RR42_s3042, mshg:MSG_04212, mshg:MSG_03203, goq:ACH46_18245, myo:OEM_07480, camu:CA2015_3712, sus:Acid_6637, lug:FPZ22_13395